Protein homeostasis > ubiquitin-proteasome system > ubiquitin-fold protein conjugation > Cullin-based ubiquitylation complexes > CUL4-DDB1 E3 ubiquitin ligase complexes > substrate adaptor activities
Calamus simplicifolius, MapMan bin assignment (PLAZA 5.0)

Identifier: 19.2.2.8.3.4
Parent bin: Protein homeostasis > ubiquitin-proteasome system > ubiquitin-fold protein conjugation > Cullin-based ubiquitylation complexes > CUL4-DDB1 E3 ubiquitin ligase complexes
Child terms with annotated genes: Protein homeostasis > ubiquitin-proteasome system > ubiquitin-fold protein conjugation > Cullin-based ubiquitylation complexes > CUL4-DDB1 E3 ubiquitin ligase complexes > substrate adaptor activities > substrate adaptor (OZS3) (2); Protein homeostasis > ubiquitin-proteasome system > ubiquitin-fold protein conjugation > Cullin-based ubiquitylation complexes > CUL4-DDB1 E3 ubiquitin ligase complexes > substrate adaptor activities > substrate adaptor (ABD1) (3); Protein homeostasis > ubiquitin-proteasome system > ubiquitin-fold protein conjugation > Cullin-based ubiquitylation complexes > CUL4-DDB1 E3 ubiquitin ligase complexes > substrate adaptor activities > substrate adaptor (ASG2) (2); Protein homeostasis > ubiquitin-proteasome system > ubiquitin-fold protein conjugation > Cullin-based ubiquitylation complexes > CUL4-DDB1 E3 ubiquitin ligase complexes > substrate adaptor activities > COP1-SPA substrate adaptor subcomplex (2)

Protein homeostasis > ubiquitin-proteasome system > ubiquitin-fold protein conjugation > Cullin-based ubiquitylation complexes > CUL4-DDB1 E3 ubiquitin ligase complexes > substrate adaptor activities > substrate adaptor (OZS3) (2):
CALSI_Maker00046045, CALSI_Maker00046039

Protein homeostasis > ubiquitin-proteasome system > ubiquitin-fold protein conjugation > Cullin-based ubiquitylation complexes > CUL4-DDB1 E3 ubiquitin ligase complexes > substrate adaptor activities > substrate adaptor (ABD1) (3):
CALSI_Maker00007836, CALSI_Maker00019788, CALSI_Maker00031677

Protein homeostasis > ubiquitin-proteasome system > ubiquitin-fold protein conjugation > Cullin-based ubiquitylation complexes > CUL4-DDB1 E3 ubiquitin ligase complexes > substrate adaptor activities > substrate adaptor (ASG2) (2):
CALSI_Maker00041301, CALSI_Maker00004740

Protein homeostasis > ubiquitin-proteasome system > ubiquitin-fold protein conjugation > Cullin-based ubiquitylation complexes > CUL4-DDB1 E3 ubiquitin ligase complexes > substrate adaptor activities > COP1-SPA substrate adaptor subcomplex (2):
CALSI_Maker00036246 CALSI_Maker00038371
